Organism: Arthrobotrys flagrans. Proteins placed by automatic annotation (unreviewed entries).

Other members. Genes: DFL_008365 (A0A436ZNJ1), DFL_007807 (A0A436ZWQ4), DFL_005860 (A0A436ZZ92)

Pathway: xylan degradation (glycan degradation) in Arthrobotrys flagrans.
